Target: Haus8
Organism: Mus musculus (translated from human by orthology)
Evidence: text mining, prediction, high-throughput screens or automatic expansion of pathway diagrams; not curated as such by hand
Identifier: Q99L00
Protein name: HAUS augmin-like complex subunit 8

Text-mined or predicted regulation:
1. Transcription factors without a cited paper, each regulates transcription of Haus8: Cebpa, Ctcf, Egr1, Ets1, Fos, Gata2, Mitf, Tfap2c [PAZAR, DoRothEA confidence D]; Elf1, Ep300, Tcf4 [ENCODE-proximal]